Biotin biosynthesis in Halomonas fontilapidosi

Class: Cofactor biosynthesis. Proteins placed by automatic annotation (unreviewed entries).

Sub-pathway: 7,8-diaminononanoate from 8-amino-7-oxononanoate (SAM route)
Step 1 of 1: adenosylmethionine--8-amino-7-oxononanoate transaminase (EC 2.6.1.62). Genes: bioA (FHR95_000536, A0A7W5DHG5)
  (8S)-8-amino-7-oxononanoate + S-adenosyl-L-methionine = S-adenosyl-4-methylsulfanyl-2-oxobutanoate + (7R,8S)-7,8-diammoniononanoate [RHEA:16861]

Sub-pathway: biotin from 7,8-diaminononanoate
Step 1 of 2: dethiobiotin synthase (EC 6.3.3.3). Genes: bioD (FHR95_000531, A0A7W5DHF1)
  (7R,8S)-7,8-diammoniononanoate + CO2 + ATP = (4R,5S)-dethiobiotin + ADP + phosphate + 3 H(+) [RHEA:15805]
Step 2 of 2: biotin synthase (EC 2.8.1.6). Genes: bioB (FHR95_000527, A0A7W5GX57)
  (4R,5S)-dethiobiotin + (sulfur carrier)-SH + 2 reduced [2Fe-2S]-[ferredoxin] + 2 S-adenosyl-L-methionine = (sulfur carrier)-H + biotin + 2 5'-deoxyadenosine + 2 L-methionine + 2 oxidized [2Fe-2S]-[ferredoxin] [RHEA:22060]

Not placed at a step:
Member: malonyl-[acyl-carrier protein] O-methyltransferase (EC 2.1.1.197). Genes: bioC (FHR95_000530, A0A7W5GYE4)
  malonyl-[ACP] + S-adenosyl-L-methionine = malonyl-[ACP] methyl ester + S-adenosyl-L-homocysteine [RHEA:17105]
Member: 8-amino-7-oxononanoate synthase (EC 2.3.1.47). Genes: bioF (FHR95_000528, A0A7W5GY15)
  6-carboxyhexanoyl-[ACP] + L-alanine + H(+) = (8S)-8-amino-7-oxononanoate + holo-[ACP] + CO2 [RHEA:42288]
